Protein translocation > nucleus > nucleocytoplasmic transport > cargo receptor activities > import karyopherin (IMB4)
Prasinoderma coloniale, MapMan bin assignment (PLAZA 5.0)

Identifier: 23.5.1.2.5
Parent bin: Protein translocation > nucleus > nucleocytoplasmic transport > cargo receptor activities

Genes assigned to this bin (1):
- PRCOL_00005470
